EMBL GEMs Nocardioides alkalitolerans DSM 16699: Glycolysis / Gluconeogenesis
Organism: Nocardioides alkalitolerans DSM 16699
21 reactions and 29 genes.
The model file names no subsystems; reactions are grouped by the subsystem or pathway that their identifiers have in BiGG, VMH, KEGG or MetaCyc, so a group may be only a fragment of its pathway.

reaction | equation | compartment | EC | gene rule | PMID
ALCD2y: Alcohol dehydrogenase (ethanol, NADP) | Ethanol + NADP+ ⇌ Acetaldehyde + H+ + NADPH | cytosol | 1.1.1.1, 1.1.1.184, 1.1.1.2 | WP_028473317.1 or WP_028473638.1 or WP_028474863.1 | -
ENO: Enolase | D-Glycerate 2-phosphate ⇌ H2O + Phosphoenolpyruvate | cytosol | 4.2.1.11 | WP_028473461.1 | -
PYK: Pyruvate kinase | ADP + H+ + Phosphoenolpyruvate → ATP + Pyruvate | cytosol | 2.7.1.40 | WP_028471717.1 or WP_028473684.1 | -
LDH_L: L-lactate dehydrogenase | L-Lactate + NAD+ ⇌ H+ + NADH + Pyruvate | cytosol | 1.1.1.27 | WP_028474587.1 | -
PDH: Pyruvate dehydrogenase | CoA + NAD+ + Pyruvate → Acetyl-CoA + CO2 + NADH | cytosol | 2.3.1.12 | WP_028471709.1 and WP_028473547.1 and WP_043641855.1 | -
POR_syn: Pyruvate-ferredoxin oxidoreductase | CoA + Pyruvate + 2 Oxidized ferredoxin → Acetyl-CoA + CO2 + H+ + 2 Reduced ferredoxin | cytosol | 1.2.7.1, 1.2.7.11 | - | -
FBA: Fructose-bisphosphate aldolase | D-Fructose 1,6-bisphosphate ⇌ Dihydroxyacetone phosphate + Glyceraldehyde 3-phosphate | cytosol | 4.1.2.13 | WP_028474124.1 | -
TPI: Triose-phosphate isomerase | Dihydroxyacetone phosphate ⇌ Glyceraldehyde 3-phosphate | cytosol | 5.3.1.1 | WP_028472928.1 | -
GAPD: Glyceraldehyde-3-phosphate dehydrogenase | Glyceraldehyde 3-phosphate + NAD+ + Phosphate ⇌ 3-Phospho-D-glyceroyl phosphate + H+ + NADH | cytosol | 1.2.1.59 | WP_028472926.1 | -
PGK: Phosphoglycerate kinase | 3-Phospho-D-glycerate + ATP ⇌ 3-Phospho-D-glyceroyl phosphate + ADP | cytosol | 2.7.2.3 | WP_043642972.1 | -
FBP: Fructose-bisphosphatase | D-Fructose 1,6-bisphosphate + H2O → D-Fructose 6-phosphate + Phosphate | cytosol | 3.1.3.11 | WP_028473383.1 or WP_043641934.1 | -
G6PI3: Glucose 6 phosphate isomerase | Beta D glucose 6 phosphate ⇌ D-Fructose 6-phosphate | cytosol | 5.3.1.9 | WP_043642974.1 | -
PGI: Glucose-6-phosphate isomerase | D-Glucose 6-phosphate ⇌ D-Fructose 6-phosphate | cytosol | 5.3.1.9 | WP_043642974.1 | -
GCCc: Glycine-cleavage complex | NAD+ + Dihydrolipolprotein → H+ + NADH + Lipoylprotein | cytosol | 1.8.1.4 | WP_028471689.1 and WP_028474890.1 | -
PEPCK_re: PEPCK re | GTP + Oxaloacetate → CO2 + GDP + Phosphoenolpyruvate | cytosol | 4.1.1.32 | WP_028474584.1 or WP_084541591.1 | -
PGM: Phosphoglycerate mutase | D-Glycerate 2-phosphate ⇌ 3-Phospho-D-glycerate | cytosol | 5.4.2.12 | WP_028472673.1 or WP_028474020.1 or WP_028474895.1 | -
G6PP: Glucose-6-phosphate phosphatase | D-Glucose 6-phosphate + H2O → D-Glucose + Phosphate | cytosol | 3.1.3.9 | WP_084541610.1 | -
HEX1: Hexokinase (D-glucose:ATP) | ATP + D-Glucose → ADP + D-Glucose 6-phosphate + H+ | cytosol | 2.7.1.2 | WP_028474208.1 or WP_084541088.1 | -
GLBRAN2: 1,4-alpha-glucan branching enzyme (glycogen -> bglycogen) | Glycogen → Branching glycogen | cytosol | 2.4.1.18 | WP_084540933.1 | -
GLDBRAN2: Glycogen debranching enzyme (bglycogen -> glycogen) | Branching glycogen → Glycogen | cytosol | 2.4.1.18 | WP_043644149.1 | -
GLCP: Glycogen phosphorylase | Glycogen + Phosphate → D-Glucose 1-phosphate | cytosol | - | WP_084540933.1 | -